Siroheme biosynthesis in Pontibacter qinzhouensis

Class: Porphyrin-containing compound metabolism. Proteins placed by automatic annotation (unreviewed entries).

Sub-pathway: sirohydrochlorin from precorrin-2
Step 1 of 1: precorrin-2 dehydrogenase (EC 1.3.1.76). Genes: FVR03_21085 (A0A5C8IZ97)
  precorrin-2 + NAD(+) = sirohydrochlorin + NADH + 2 H(+) [RHEA:15613]
